Transcriptional cascade regulating adipogenesis
Equus caballus pathway, WikiPathways WP4211
This pathway was inferred from Homo sapiens pathway WP4211.gpml (WP4211_r107570) with a 92.0% conversion rate.
Classified as: fat cell; signaling pathway pertinent to development

Peroxisome proliferator-activated receptor gamma (PPARG) lies at the core of the transcriptional cascade that regulates adipogenesis. The expression of PPARG is regulated by several pro-adipogenic (green) and anti-adipogenic (orange) factors. PPARG itself is activated by an as-yet-uncharacterized ligand. CCAAT-enhancer-binding protein alpha (C/EBPA) is regulated through a series of inhibitory protein–protein interactions. Some transcription-factor families have several members that participate in adipogenesis, such as the Krüppel-like factors (KLFs). Rosen et al. Figure 2a

How the pathway is wired (the order is not curated; it follows the arrows of the diagram):
1. KLF15 stimulates PPARG
2. PPARG stimulates Genes of terminal adipocyte differentiation
3. PPARG stimulates CEBPA
4. CEBPA stimulates PPARG
5. CEBPA stimulates Genes of terminal adipocyte differentiation
6. KLF2 inhibits PPARG
7. KLF5 stimulates PPARG
8. SREBF1 stimulates PPARG
9. CEBPG inhibits CEBPB
10. CEBPB -- CEBPD
11. DDIT3 inhibits CEBPB
12. EGR2 stimulates CEBPB
13. (CEBPD, CEBPB) stimulates PPARG
14. (CEBPD, CEBPB) stimulates CEBPA
15. GATA2:GATA3 complex inhibits PPARG
16. GATA2:GATA3 complex inhibits CEBPA

Members (13): GATA2, GATA3, CEBPA, CEBPG, KLF5, SREBF1, CEBPD, CEBPB, PPARG, KLF2, EGR2, DDIT3, KLF15

Diagram labels: Anti-adipogenic; Pro-adipogenic
References:
- Rosen ED et al. (2006) Adipocyte differentiation from the inside out. Nat Rev Mol Cell Biol. PMID 17139329